# Spipo29G0025300 targets

Organism: Spirodela polyrhiza
Source: PlantRegMap
Method: promoter scan with the factor's binding motif, no further support

Genes with the motif in their promoter (116):
Spipo0G0011900, Spipo0G0012000, Spipo0G0017800, Spipo0G0024800, Spipo0G0034800, Spipo0G0035900, Spipo0G0046600, Spipo0G0090200, Spipo0G0094100, Spipo0G0103600, Spipo0G0165100, Spipo11G0001900, Spipo11G0007600, Spipo11G0016400, Spipo11G0035900, Spipo11G0036000, Spipo11G0036100, Spipo11G0046000, Spipo11G0062800, Spipo12G0006300, Spipo12G0035000, Spipo12G0040000, Spipo12G0047400, Spipo12G0063600, Spipo13G0006200,
Spipo13G0006800, Spipo13G0029400, Spipo13G0032500, Spipo13G0036000, Spipo13G0046800, Spipo13G0053800, Spipo14G0011700, Spipo14G0023600, Spipo14G0031200, Spipo14G0040100, Spipo14G0056300, Spipo15G0000400, Spipo15G0023000, Spipo15G0047700, Spipo16G0007300, Spipo16G0008600, Spipo16G0018900, Spipo16G0022500, Spipo16G0034300, Spipo16G0034800, Spipo16G0041200, Spipo16G0046600, Spipo17G0011500, Spipo17G0012800, Spipo18G0000800,
Spipo18G0014900, Spipo18G0018100, Spipo18G0039100, Spipo19G0003500, Spipo19G0036300, Spipo19G0036400, Spipo1G0059800, Spipo1G0061500, Spipo1G0078500, Spipo1G0111400, Spipo20G0005700, Spipo20G0015700, Spipo21G0022200, Spipo21G0024000, Spipo21G0033400, Spipo23G0044400, Spipo24G0027500, Spipo24G0031000, Spipo25G0013700, Spipo26G0007900, Spipo26G0012700, Spipo26G0013100, Spipo26G0013200, Spipo29G0005600, Spipo29G0020800,
Spipo2G0015400, Spipo2G0015500, Spipo2G0026800, Spipo2G0030000, Spipo2G0076500, Spipo2G0111600, Spipo2G0121100, Spipo30G0011000, Spipo32G0008500, Spipo3G0016000, Spipo3G0032900, Spipo3G0040300, Spipo3G0041400, Spipo3G0091700, Spipo4G0026500, Spipo4G0032100, Spipo4G0086500, Spipo4G0090300, Spipo4G0098800, Spipo4G0099800, Spipo5G0007400, Spipo5G0015900, Spipo5G0023000, Spipo5G0023100, Spipo5G0023800,
Spipo5G0027700, Spipo5G0069600, Spipo6G0026200, Spipo6G0027400, Spipo6G0032400, Spipo6G0033400, Spipo6G0036000, Spipo6G0055200, Spipo7G0017600, Spipo7G0026400, Spipo7G0058300, Spipo8G0029300, Spipo9G0000900, Spipo9G0003500, Spipo9G0054100, Spipo9G0069400
